Lipid IV(A) biosynthesis in Flavobacterium hydrophilum

Class: Glycolipid biosynthesis. Proteins placed by automatic annotation (unreviewed entries).

Sub-pathway: lipid IV(A) from (3R)-3-hydroxytetradecanoyl-[acyl-carrier-protein] and UDP-N-acetyl-alpha-D-glucosamine
Step 2 of 6: UDP-3-O-acyl-N-acetylglucosamine deacetylase (EC 3.5.1.108); 3-hydroxyacyl-[acyl-carrier-protein] dehydratase (EC 4.2.1.59). Genes: lpxC (DMB68_09110, A0A2V4C7V9)
  a UDP-3-O-[(3R)-3-hydroxyacyl]-N-acetyl-alpha-D-glucosamine + H2O = a UDP-3-O-[(3R)-3-hydroxyacyl]-alpha-D-glucosamine + acetate [RHEA:67816]
  a (3R)-hydroxyacyl-[ACP] = a (2E)-enoyl-[ACP] + H2O [RHEA:13097]
Step 6 of 6: tetraacyldisaccharide 4'-kinase (EC 2.7.1.130). Genes: lpxK (DMB68_17095, A0A2V4BYQ4)
  a lipid A disaccharide + ATP = a lipid IVA + ADP + H(+) [RHEA:67840]
